# A6JX85
Organism: Rattus norvegicus (translated from human by orthology)
Identifier: A6JX85

Regulation collected from pathway and interaction resources:
1. A0A0G2JSI8 regulates transcription of A6JX85 [HTRIdb; PMID 20610535]